Organism: Pseudomonas reinekei. Proteins placed by automatic annotation (unreviewed entries).

Sub-pathway: CoA from (R)-pantothenate
Step 1 of 5: pantothenate kinase (EC 2.7.1.33). Genes: coaX (BVK86_23630, A0A1H0QQ32)
  (R)-pantothenate + ATP = (R)-4'-phosphopantothenate + ADP + H(+) [RHEA:16373]
Step 3 of 5: phosphopantothenoylcysteine decarboxylase (EC 4.1.1.36); phosphopantothenate--cysteine ligase (CTP) (EC 6.3.2.5). Genes: coaBC (BVK86_13250, A0A1H0PP10)
  N-[(R)-4-phosphopantothenoyl]-L-cysteine + H(+) = (R)-4'-phosphopantetheine + CO2 [RHEA:16793]
  (R)-4'-phosphopantothenate + L-cysteine + CTP = N-[(R)-4-phosphopantothenoyl]-L-cysteine + CMP + diphosphate + H(+) [RHEA:19397]
Step 4 of 5: pantetheine-phosphate adenylyltransferase (EC 2.7.7.3). Genes: coaD (BVK86_10295, A0A1H0Q5F0)
  (R)-4'-phosphopantetheine + ATP + H(+) = 3'-dephospho-CoA + diphosphate [RHEA:19801]
Step 5 of 5: dephospho-CoA kinase (EC 2.7.1.24). Genes: coaE (BVK86_21930, A0A1H0RDD6)
  3'-dephospho-CoA + ATP = ADP + CoA + H(+) [RHEA:18245]

Pathway: coenzyme A biosynthesis (cofactor biosynthesis) in Pseudomonas reinekei.
